Galactose metabolism in Paracoccus alkanivorans

Class: Carbohydrate metabolism. Proteins placed by automatic annotation (unreviewed entries).

Member: UDP-glucose 4-epimerase (EC 5.1.3.2). Genes: galE (C9E81_10700, A0A3M0MEZ2)
  UDP-alpha-D-glucose = UDP-alpha-D-galactose [RHEA:22168]
